RNA processing > ribonuclease activities > RNA-dependent RNase P complex > component POP1
Avicennia marina, MapMan bin assignment (PLAZA 5.0)

Identifier: 16.6.3.1
Parent bin: RNA processing > ribonuclease activities > RNA-dependent RNase P complex

Genes assigned to this bin (2):
- MSTRG.19341
- MSTRG.19342
